One subsystem of AGORA2 Streptococcus sanguinis SK1057, a genome-scale metabolic model of Streptococcus sanguinis SK1057, version 2.01: 4 reactions and 2 genes.

1. Coniferyl aldehyde:NADP oxidoreductase
   Coniferaldehyde + Water + Nicotinamide adenine dinucleotide phosphate ⇌ Ferulate + 2 proton + Nicotinamide adenine dinucleotide phosphate - reduced  (cytosol)
   Genes: HMPREF9394_RS01680 or WP_004188160.1

2. Coniferyl aldehyde:NAD oxidoreductase
   Coniferaldehyde + Water + Nicotinamide adenine dinucleotide ⇌ Ferulate + 2 proton + Nicotinamide adenine dinucleotide - reduced  (cytosol)
   Genes: WP_004188160.1 or HMPREF9394_RS01680

3. sinapoyl aldehyde:NADP oxidoreductase
   Water + Nicotinamide adenine dinucleotide phosphate + Sinapaldehyde ⇌ 2 proton + Nicotinamide adenine dinucleotide phosphate - reduced + Sinapate  (cytosol)
   Genes: HMPREF9394_RS01680 or WP_004188160.1

4. sinapoyl aldehyde:NAD oxidoreductase
   Water + Nicotinamide adenine dinucleotide + Sinapaldehyde ⇌ 2 proton + Nicotinamide adenine dinucleotide - reduced + Sinapate  (cytosol)
   Genes: WP_004188160.1 or HMPREF9394_RS01680

Genes: HMPREF9394_RS01680, WP_004188160.1

Subsystem: Phenylpropanoid biosynthesis